# Folate biosynthesis - Marinobacter sp. JH2
KEGG pathway marj00790
Organism: Marinobacter sp. JH2 (Prokaryotes > Bacteria > other Gammaproteobacteria > Marinobacter)
Derived from the reference map by orthology, which does not show that the pathway is active here.
Class: Metabolism > Metabolism of cofactors and vitamins

## Tetrahydrofolate biosynthesis, GTP => THF (module M00126, complete in this genome)
(1) GTP => Formamidopyrimidine nucleoside triphosphate. GTP + H2O <=> Formamidopyrimidine nucleoside triphosphate (R00428, EC 3.5.4.16). Catalysed by GTP cyclohydrolase IA: folE (MARI_28990).
(2) Formamidopyrimidine nucleoside triphosphate => 2,5-Diaminopyrimidine nucleoside triphosphate. Formamidopyrimidine nucleoside triphosphate + H2O <=> 2,5-Diaminopyrimidine nucleoside triphosphate + Formate (R05046, EC 3.5.4.16). Catalysed by GTP cyclohydrolase IA: folE.
(3) 2,5-Diaminopyrimidine nucleoside triphosphate <=> 2,5-Diamino-6-(5'-triphosphoryl-3',4'-trihydroxy-2'-oxopentyl)-amino-4-oxopyrimidine (R05048, EC 3.5.4.16). Catalysed by GTP cyclohydrolase IA: folE.
(4) 2,5-Diamino-6-(5'-triphosphoryl-3',4'-trihydroxy-2'-oxopentyl)-amino-4-oxopyrimidine => 7,8-Dihydroneopterin 3'-triphosphate. 7,8-Dihydroneopterin 3'-triphosphate + H2O <=> 2,5-Diamino-6-(5'-triphosphoryl-3',4'-trihydroxy-2'-oxopentyl)-amino-4-oxopyrimidine (R04639, EC 3.5.4.16). Catalysed by GTP cyclohydrolase IA: folE.
(5) 7,8-Dihydroneopterin 3'-triphosphate => Dihydroneopterin phosphate. Reaction R04638. No gene is listed for this step.
(6) Dihydroneopterin phosphate => 7,8-Dihydroneopterin. Reaction R04621. No gene is listed for this step.
* Alternative to steps 5-6: 7,8-Dihydroneopterin 3'-triphosphate => 7,8-Dihydroneopterin. 7,8-Dihydroneopterin 3'-triphosphate + 3 H2O <=> 7,8-Dihydroneopterin + 3 Orthophosphate (R04620, EC 3.1.3.1). Catalysed by alkaline phosphatase D: pld (MARI_05730).
(7) 7,8-Dihydroneopterin => 6-(Hydroxymethyl)-7,8-dihydropterin. 7,8-Dihydroneopterin <=> Glycolaldehyde + 6-(Hydroxymethyl)-7,8-dihydropterin (R03504, EC 4.1.2.25). Catalysed by 7,8-dihydroneopterin aldolase/epimerase/oxygenase: folB (MARI_23710).
(8) 6-(Hydroxymethyl)-7,8-dihydropterin => 6-Hydroxymethyl-7,8-dihydropterin diphosphate. ATP + 6-(Hydroxymethyl)-7,8-dihydropterin <=> AMP + 6-Hydroxymethyl-7,8-dihydropterin diphosphate (R03503, EC 2.7.6.3). Catalysed by 2-amino-4-hydroxy-6-hydroxymethyldihydropteridine diphosphokinase: folK (MARI_23660), MARI_23700.
(9) From the product of step 7: 6-(Hydroxymethyl)-7,8-dihydropterin => Dihydropteroate. 6-(Hydroxymethyl)-7,8-dihydropterin + 4-Aminobenzoate <=> Dihydropteroate + H2O (R03066, EC 2.5.1.15). Catalysed by dihydropteroate synthase: folP (MARI_33170).
(10) From the product of step 8: 6-Hydroxymethyl-7,8-dihydropterin diphosphate => Dihydropteroate. 6-Hydroxymethyl-7,8-dihydropterin diphosphate + 4-Aminobenzoate <=> Diphosphate + Dihydropteroate (R03067, EC 2.5.1.15). Catalysed by dihydropteroate synthase: folP.
(11) Dihydropteroate => Dihydrofolate. ATP + Dihydropteroate + L-Glutamate <=> ADP + Orthophosphate + Dihydrofolate (R02237, EC 6.3.2.12, 6.3.2.17). Catalysed by dihydrofolate synthase / folylpolyglutamate synthase: folC (MARI_12280).
(12) Dihydrofolate <=> Tetrahydrofolate. Tetrahydrofolate + NAD+ <=> Dihydrofolate + NADH + H+ (R00936, EC 1.5.1.3). Catalysed by dihydrofolate reductase: dhfrIII (MARI_21220). Alternatively: Tetrahydrofolate + NADP+ <=> Dihydrofolate + NADPH + H+ (R00939, EC 1.5.1.3). Catalysed by dihydrofolate reductase: dhfrIII.

## Molybdenum cofactor biosynthesis, GTP => molybdenum cofactor (module M00880, complete in this genome)
(1) GTP => (8S)-3',8-Cyclo-7,8-dihydroguanosine 5'-triphosphate. GTP + S-Adenosyl-L-methionine + Reduced acceptor <=> (8S)-3',8-Cyclo-7,8-dihydroguanosine 5'-triphosphate + 5'-Deoxyadenosine + L-Methionine + Acceptor (R09394, EC 4.1.99.22). Catalysed by GTP 3',8-cyclase: moaA (MARI_00820).
(2) (8S)-3',8-Cyclo-7,8-dihydroguanosine 5'-triphosphate => Precursor Z. (8S)-3',8-Cyclo-7,8-dihydroguanosine 5'-triphosphate + H2O <=> Precursor Z + Diphosphate (R11372, EC 4.6.1.17). Catalysed by cyclic pyranopterin monophosphate synthase: moaC (MARI_21310).
(3) Precursor Z => Molybdopterin. Precursor Z + 2 Thiocarboxy-[sulfur-carrier protein] <=> Molybdopterin + 2 Sulfur-carrier protein (R09395, EC 2.8.1.12). Catalysed by molybdopterin synthase catalytic subunit: moaE (MARI_24610).
(4) Molybdopterin => Adenylated molybdopterin. ATP + Molybdopterin <=> Diphosphate + Adenylated molybdopterin (R09726, EC 2.7.7.75). Catalysed by molybdopterin adenylyltransferase: moaB (MARI_24580).
(5) Adenylated molybdopterin => Molybdoenzyme molybdenum cofactor. Adenylated molybdopterin + Molybdate <=> Molybdoenzyme molybdenum cofactor + AMP + H2O (R09735, EC 2.10.1.1). Catalysed by molybdopterin molybdotransferase: moeA_1 (MARI_24590), moeA_2 (MARI_24740).

## PreQ1 biosynthesis, GTP => 7-Aminomethyl-7-deazaguanine (module M00988, partly present)
(1) GTP => Formamidopyrimidine nucleoside triphosphate. Reaction R00428 (folE), as in step 1 of module M00126.
(2) Formamidopyrimidine nucleoside triphosphate => 2,5-Diaminopyrimidine nucleoside triphosphate. Reaction R05046 (folE), as in step 2 of module M00126.
(3) 2,5-Diaminopyrimidine nucleoside triphosphate => 2,5-Diamino-6-(5'-triphosphoryl-3',4'-trihydroxy-2'-oxopentyl)-amino-4-oxopyrimidine. Reaction R05048 (folE), as in step 3 of module M00126.
(4) 2,5-Diamino-6-(5'-triphosphoryl-3',4'-trihydroxy-2'-oxopentyl)-amino-4-oxopyrimidine => 7,8-Dihydroneopterin 3'-triphosphate. Reaction R04639 (folE), as in step 4 of module M00126.
(5) 7,8-Dihydroneopterin 3'-triphosphate => 6-Carboxy-5,6,7,8-tetrahydropterin. Reaction R09959. No gene is listed for this step.
(6) 6-Carboxy-5,6,7,8-tetrahydropterin => 7-Carboxy-7-carbaguanine. 6-Carboxy-5,6,7,8-tetrahydropterin <=> 7-Carboxy-7-carbaguanine + Ammonia (R10002, EC 4.3.99.3). Catalysed by 7-carboxy-7-deazaguanine synthase: queE (MARI_26950).
(7) 7-Carboxy-7-carbaguanine => 7-Cyano-7-carbaguanine. 2 ATP + Ammonia + 7-Carboxy-7-carbaguanine <=> 2 AMP + 2 Diphosphate + 7-Cyano-7-carbaguanine (R09978, EC 6.3.4.20). Catalysed by 7-cyano-7-deazaguanine synthase: queC (MARI_26960).
(8) 7-Cyano-7-carbaguanine => 7-Aminomethyl-7-carbaguanine. 7-Aminomethyl-7-carbaguanine + 2 NADP+ <=> 7-Cyano-7-carbaguanine + 2 NADPH + 2 H+ (R07605, EC 1.7.1.13). Catalysed by 7-cyano-7-deazaguanine reductase: queF (MARI_08500).

## Further reactions
* GTP => 2,5-Diamino-6-(5-phospho-D-ribosylamino)pyrimidin-4(3H)-one. GTP + 4 H2O <=> Formate + 2,5-Diamino-6-(5-phospho-D-ribosylamino)pyrimidin-4(3H)-one + 2 Orthophosphate (R00425, EC 3.5.4.25). Catalysed by GTP cyclohydrolase II: ribA (MARI_21300); 3,4-dihydroxy 2-butanone 4-phosphate synthase / GTP cyclohydrolase II: ribBA (MARI_22140).
* 7,8-Dihydroneopterin => 7,8-Dihydroxanthopterin. 7,8-Dihydroneopterin + Oxygen <=> 7,8-Dihydroxanthopterin + Formate + Glycolaldehyde (R11037, EC 1.13.11.81). Catalysed by 7,8-dihydroneopterin aldolase/epimerase/oxygenase: folB.
* 7,8-Dihydroneopterin <=> 7,8-Dihydromonapterin (R11073, EC 5.1.99.8). Catalysed by 7,8-dihydroneopterin aldolase/epimerase/oxygenase: folB.
* Dihydrofolate <=> Folate. Dihydrofolate + NAD+ <=> Folate + NADH + H+ (R02235, EC 1.5.1.3). Catalysed by dihydrofolate reductase: dhfrIII.
* Folate => Tetrahydrofolate. Tetrahydrofolate + 2 NAD+ <=> Folate + 2 NADH + 2 H+ (R00937, EC 1.5.1.3). Catalysed by dihydrofolate reductase: dhfrIII.
* Tetrahydrofolate <=> THF-L-glutamate. ATP + Tetrahydrofolate + L-Glutamate <=> ADP + Orthophosphate + THF-L-glutamate (R00942, EC 6.3.2.17). Catalysed by dihydrofolate synthase / folylpolyglutamate synthase: folC.
* Folate => Tetrahydrofolate. Tetrahydrofolate + 2 NADP+ <=> Folate + 2 NADPH + 2 H+ (R00940, EC 1.5.1.3). Catalysed by dihydrofolate reductase: dhfrIII.
* Dihydrofolate <=> Folate. Dihydrofolate + NADP+ <=> Folate + NADPH + H+ (R02236, EC 1.5.1.3). Catalysed by dihydrofolate reductase: dhfrIII.
* 4a-Hydroxytetrahydrobiopterin => Dihydrobiopterin. 4a-Hydroxytetrahydrobiopterin <=> Dihydrobiopterin + H2O (R04734, EC 4.2.1.96). Catalysed by 4a-hydroxytetrahydrobiopterin dehydratase: MARI_07730.
* 7,8-Dihydrobiopterin => Tetrahydrobiopterin. Tetrahydrobiopterin + NADP+ <=> 7,8-Dihydrobiopterin + NADPH + H+ (R11765, EC 1.5.1.3). Catalysed by dihydrofolate reductase: dhfrIII.
* Molybdoenzyme molybdenum cofactor => Guanylyl molybdenum cofactor. Molybdoenzyme molybdenum cofactor + GTP <=> Guanylyl molybdenum cofactor + Diphosphate (R11581, EC 2.7.7.77). Catalysed by molybdenum cofactor guanylyltransferase: mobA (MARI_24760).
* Chorismate => 4-Amino-4-deoxychorismate. Chorismate + L-Glutamine <=> 4-Amino-4-deoxychorismate + L-Glutamate (R01716, EC 2.6.1.85). Catalysed by para-aminobenzoate synthetase component I: pabB (MARI_12530).
* 4-Amino-4-deoxychorismate => 4-Aminobenzoate. 4-Amino-4-deoxychorismate <=> 4-Aminobenzoate + Pyruvate (R05553, EC 4.1.3.38). Catalysed by 4-amino-4-deoxychorismate lyase: MARI_15260.
* THF-polyglutamate <=> THF-polyglutamate. ATP + THF-polyglutamate(n) + L-Glutamate <=> ADP + Orthophosphate + THF-polyglutamate(n+1) (R04241, EC 6.3.2.17). Catalysed by dihydrofolate synthase / folylpolyglutamate synthase: folC.

## Compounds on the reference map, across all species
GTP; Tetrahydrofolate; 5-Phospho-alpha-D-ribose 1-diphosphate; 4-Hydroxybenzoate; Chorismate; Glycolaldehyde; Dihydrobiopterin; Tetrahydrobiopterin; Dihydrofolate; Folate; 4-Aminobenzoate; Sepiapterin; Dihydropteroate; 5,6,7,8-Tetrahydromethanopterin; 6-(Hydroxymethyl)-7,8-dihydropterin; 2,5-Diamino-6-(5-phospho-D-ribosylamino)pyrimidin-4(3H)-one; Pyrimidodiazepine; 7,8-Dihydrobiopterin; THF-polyglutamate; 6-Pyruvoyltetrahydropterin; 6-Lactoyl-5,6,7,8-tetrahydropterin; 6-Hydroxymethyl-7,8-dihydropterin diphosphate; 7,8-Dihydroneopterin; 7,8-Dihydroneopterin 3'-triphosphate; Formamidopyrimidine nucleoside triphosphate; 2,5-Diaminopyrimidine nucleoside triphosphate; Molybdopterin; Dihydroneopterin phosphate; Neopterin; 7,8-Dihydromethanopterin; 2,5-Diamino-6-(5'-triphosphoryl-3',4'-trihydroxy-2'-oxopentyl)-amino-4-oxopyrimidine; Biopterin; THF-L-glutamate; 4-Amino-4-deoxychorismate; 4a-Hydroxytetrahydrobiopterin; 7-Cyano-7-carbaguanine; 7-Aminomethyl-7-carbaguanine; Molybdoenzyme molybdenum cofactor; Precursor Z; Tetrahydrosarcinapterin; Adenylated molybdopterin; Guanylyl molybdenum cofactor; 6-Carboxy-5,6,7,8-tetrahydropterin; 7-Carboxy-7-carbaguanine; L-threo-Tetrahydrobiopterin; 4-(beta-D-Ribofuranosyl)aniline 5'-phosphate; N-[(7,8-Dihydropterin-6-yl)methyl]-4-(beta-D-ribofuranosyl)aniline 5'-phosphate; 7,8-Dihydroneopterin 2'-phosphate; 7,8-Dihydroneopterin 2',3'-cyclic phosphate; 5,6,7,8-Tetrahydromonapterin; 7,8-Dihydromonapterin; 7,8-Dihydroxanthopterin; 7,8-Dihydromonapterin 3'-triphosphate; 4-(beta-D-Ribofuranosyl)phenol 5'-phosphate; (8S)-3',8-Cyclo-7,8-dihydroguanosine 5'-triphosphate; Cytidylyl molybdenum cofactor; Thio-molybdenum cofactor; 6-(1'-Hydroxy-2'-oxopropyl)-tetrahydropterin

## Modules complete in this genome
* Tetrahydrofolate biosynthesis, GTP => THF (M00126)
* Molybdenum cofactor biosynthesis, GTP => molybdenum cofactor (M00880)

## Related pathways
* Purine metabolism; Benzoate degradation; Phenylalanine, tyrosine and tryptophan biosynthesis; One carbon pool by folate; Methane metabolism
